# TGF-beta signaling pathway - Pleuronectes platessa (European plaice)
KEGG pathway pplt04350
Organism: Pleuronectes platessa (European plaice) (Eukaryotes > Animals > Fishes > other Teleostei)
Derived from the reference map by orthology, which does not show that the pathway is active here.
Class: Environmental Information Processing > Signal transduction

Interactions and regulation (reference wiring, genes placed by orthology):
- Key: -> activation, -| inhibition, => induced expression, =| repressed expression, --- binding, -+- dissociation, ..> indirect effect, -/- lost interaction, ... state change.
- bmp16 group (bmp16, admp, bmp2b, bmp4, bmp6) -> bmpr1bb group (bmpr1bb, bmpr1ba, acvr1l, 128453336 [BMPR1A], 128456084 [ACVR1])
- bmpr1bb group -> smad1/smad5/smad9 (phosphorylation)
- bmpr1bb group --- acvr2ab group (acvr2ab, 128431002 [BMPR2], 128455447 [BMPR2], 128455749 [ACVR2A]); the complex of hjv + neo1a
- the complex of smad4a group (smad4a, smad4b, smad10a, 128448869 [SMAD4]) + smad1/smad5/smad9 => hamp/128448951 [HAMP]
- the complex of Fe3+ + tfa -> tfr1b/tfr1a
- Fe3+ --- tfa
- neo1a --- hjv
- rgma/rgmd/rgmb --- bmpr1bb group
- smad1/smad5/smad9 -> smad4a group
- grem1b/grem2a/grem1a -| admp group (bmp16, admp, bmp2b, bmp4, bmp5, bmp6, bmp7b, bmp8a, gdf5, gdf6a, gdf6b, amh, 128448504 [BMP7])
- admp group -> 128431002 [BMPR2]/128455447 [BMPR2]
- nbl1 -| admp group
- chrd -| admp group
- bmp2b group (bmp16, admp, bmp2b, bmp4) -> bmpr1bb group
- nog2/nog3/nog1 -| admp group
- bambia -| bmpr1bb group
- the complex of smad4a group + smad1/smad5/smad9 => id1 group (id1, id2a, id3, id4)
- mapk1/mapk3 -| smad1/smad5/smad9; smad2 group (smad2, smad3b, 128438118 [SMAD2], 128436825 [SMAD3])
- smad2 group -> smad4a group
- tmem53/128429194 [TMEM53]/si:dkey-5i3.5 -| smad1/smad5/smad9
- lemd3 -| smad1/smad5/smad9; smad2 group
- thbs1b/128450720 [THBS1] -| ltbp1
- ltbp1 -| tgfb1a group (tgfb1a, tgfb5, tgfb2, tgfb3, 128459779 [TGFB3])
- tgfb1a group -> tgfbr2l/128449681 [TGFBR2]/128461657 [TGFBR2]
- tgfbr2l/128449681 [TGFBR2]/128461657 [TGFBR2] -> 128442000 [RHOA]/128442343 [RHOA]; ppp2r1bb group (ppp2r1bb, ppp2cab, 128438377 [PPP2C], 128445799 [PPP2C])
- ppp2r1bb group -> rps6kb1b/rps6kb1a/128436550 [RPS6KB] (dephosphorylation)
- 128442000 [RHOA]/128442343 [RHOA] -> rock1
- dcn -| tgfb1a group
- bambia -| tgfbr1b
- tgfbr1b -> smad2 group (phosphorylation)
- smad6b/128445721 [SMAD6] -| smad2 group; smad1/smad5/smad9
- smad6b/128445721 [SMAD6] --- smurf1/128436534 [SMURF]
- smurf1/128436534 [SMURF] -| the complex of tgfbr2l/128449681 [TGFBR2]/128461657 [TGFBR2] + tgfbr1b
- zfyve16/zfyve9b/zfyve9a -+- smad2 group
- the complex of smad4a group + smad2 group -> the complex of tfdp1a + e2f4/e2f5/128440657 [E2F4_5] + rbl1/128440756 [RBL1]
- the complex of tfdp1a + e2f4/e2f5/128440657 [E2F4_5] + rbl1/128440756 [RBL1] =| 128431090 [MYC]/128431091 [MYC]
- 128431090 [MYC]/128431091 [MYC] -| cdkn2
- the complex of skp1 + 128425903 [CUL1] + rbx1 -| smad2 group
- skia/skib --- the complex of ncor1 + skila + hdac1/128450439 [HDAC1_2]/128460469 [HDAC1_2] + sin3aa/128438544 [SIN3A]
- the complex of skia/skib + ncor1 + skila + hdac1/128450439 [HDAC1_2]/128460469 [HDAC1_2] + sin3aa/128438544 [SIN3A] -| smad4a group
- fmoda/128443069 [FMOD] -| tgfb1a group
- emp3b/emp3a --- tgfbr2l/128449681 [TGFBR2]/128461657 [TGFBR2]
- lrrc32/nrros/128445812 [LRRC32] -> tgfb1a group (binding/association)
- tgif1 -| smad2 group
- the complex of sp1 + ep300a group (ep300a, crebbpa, crebbpb, ep300b) => cdkn2
- fsta -| inhbaa/inhbab
- inhbaa/inhbab -> 128455749 [ACVR2A] group (acvr2ab, 128455749 [ACVR2A], 128425673 [ACVR2B], 128455057 [ACVR2B])
- inhbaa/inhbab -| tgfb1a group; ndr2/spaw/128425249 [NODAL]
- ndr2/spaw/128425249 [NODAL] -> 128455749 [ACVR2A] group
- lft1 -| tgfb1a group; ndr2/spaw/128425249 [NODAL]
- bambia -| acvr1l group (acvr1l, acvr1ba, 128456084 [ACVR1], 128452110 [ACVR1B])
- acvr1l group -> smad2 group (phosphorylation)
- acvr1ba/128452110 [ACVR1B]/128455884 [ACVR1C] -> smad2 group (phosphorylation)
- the complex of smad4a group + smad2 group => pitx2

Genes:
- skp1 (128457665): S-phase kinase-associated protein 1 [K03094]
- 128425903: cullin 1 [K03347]
- ppp2r1bb (128439877): serine/threonine-protein phosphatase 2A regulatory subunit A [K03456]
- rbx1 (128458775): E3 ubiquitin-protein ligase RBX1 [K03868; EC 2.3.2.32]
- mapk1 (128437762): mitogen-activated protein kinase 1 [K04371; EC 2.7.11.24]
- mapk3 (128458011): mitogen-activated protein kinase 3 [K04371; EC 2.7.11.24]
- 128431090: transcriptional regulator Myc [K04377]
- 128431091: transcriptional regulator Myc-like [K04377]
- 128438377: serine/threonine-protein phosphatase 2A catalytic subunit beta isoform [K04382; EC 3.1.3.16]
- 128445799: serine/threonine-protein phosphatase 2A catalytic subunit alpha isoform [K04382; EC 3.1.3.16]
- ppp2cab (128457215): serine/threonine-protein phosphatase 2A catalytic subunit alpha isoform [K04382; EC 3.1.3.16]
- 128449681: TGF-beta receptor type-2 [K04388; EC 2.7.11.30]
- tgfbr2l (128455427): TGF-beta receptor type-2 isoform X1 [K04388; EC 2.7.11.30]
- 128461657: TGF-beta receptor type-2 [K04388; EC 2.7.11.30]
- ep300a (128426401): histone acetyltransferase p300 isoform X1 [K04498; EC 2.3.1.48]
- crebbpa (128436830): histone lysine acetyltransferase CREBBP [K04498; EC 2.3.1.48]
- crebbpb (128458196): CREB binding protein b isoform X1 [K04498; EC 2.3.1.48]
- ep300b (128458696): histone acetyltransferase p300 isoform X1 [K04498; EC 2.3.1.48]
- smad2 (128424712): mothers against decapentaplegic homolog 2 [K04500]
- 128438118: mothers against decapentaplegic homolog 2 [K04500]
- smad4a (128424863): mothers against decapentaplegic homolog 4 [K04501]
- smad4b (128438775): mothers against decapentaplegic homolog 4 [K04501]
- 128448869: mothers against decapentaplegic homolog 4 [K04501]
- smad10a (128461480): mothers against decapentaplegic homolog 4 [K04501]
- 128442000: rho-related GTP-binding protein RhoA-C [K04513]
- 128442343: rho-related GTP-binding protein RhoA-D [K04513]
- rock1 (128455082): rho-associated protein kinase 1 isoform X1 [K04514; EC 2.7.11.39]
- ncor1 (128457511): nuclear receptor co-repressor 1 [K04650]
- chrd (128440225): chordin [K04657]
- nog2 (128426866): noggin [K04658]
- nog3 (128426989): noggin [K04658]
- nog1 (128458970): noggin [K04658]
- dcn (128428690): decorin [K04660]
- fsta (128438945): follistatin [K04661]
- bmp4 (128451535): bone morphogenetic protein 4 [K04662]
- bmp5 (128453191): bone morphogenetic protein 5 [K04663]
- gdf5 (128457741): growth differentiation factor 5 [K04664]
- amh (128447967): anti-mullerian hormone [K04665]
- 128425249: nodal [K04666]
- ndr2 (128426574): nodal [K04666]
- spaw (128438094): nodal [K04666]
- inhbaa (128425745): inhibin beta A chain [K04667]
- inhbab (128455264): inhibin beta A chain [K04667]
- lft1 (128460534): left-right determination factor [K04668]
- acvr2ab (128431253): activin receptor type-2A [K04670; EC 2.7.11.30]
- 128455749: activin receptor type-2A isoform X1 [K04670; EC 2.7.11.30]
- 128431002: bone morphogenetic protein receptor type-2 isoform X1 [K04671; EC 2.7.11.30]
- 128455447: bone morphogenetic protein receptor type-2 isoform X1 [K04671; EC 2.7.11.30]
- 128453336: bone morphogenetic protein receptor type-1A [K04673; EC 2.7.11.30]
- tgfbr1b (128426113): TGF-beta receptor type-1b [K04674; EC 2.7.11.30]
- acvr1l (128450835): activin receptor type-1 [K04675; EC 2.7.11.30]
- 128456084: activin receptor type-1 [K04675; EC 2.7.11.30]
- smad1 (128437176): mothers against decapentaplegic homolog 1 [K04676]
- smad6b (128443867): mothers against decapentaplegic homolog 6 [K04677]
- 128445721: mothers against decapentaplegic homolog 6 [K04677]
- 128436534: E3 ubiquitin-protein ligase SMURF2 isoform X1 [K04678; EC 2.3.2.26]
- smurf1 (128458181): E3 ubiquitin-protein ligase SMURF1 isoform X1 [K04678; EC 2.3.2.26]
- zfyve16 (128424589): MAD, mothers against decapentaplegic interacting protein [K04679]
- zfyve9b (128448157): MAD, mothers against decapentaplegic interacting protein [K04679]
- zfyve9a (128454319): MAD, mothers against decapentaplegic interacting protein [K04679]
- id1 (128460312): DNA-binding protein inhibitor ID1 [K04680]
- 128440756: retinoblastoma-like protein 1 [K04681]
- rbl1 (128454916): retinoblastoma-like protein 1 [K04681]
- 128440657: transcription factor E2F4/5 [K04682]
- e2f4 (128444631): transcription factor E2F4/5 [K04682]
- e2f5 (128454839): transcription factor E2F4/5 [K04682]
- tfdp1a (128456076): transcription factor Dp-1 [K04683]
- sp1 (128448542): transcription factor Sp1 [K04684]
- cdkn2 (128436873): cyclin-dependent kinase inhibitor 2B [K04685]
- pitx2 (128446127): paired-like homeodomain transcription factor 2 [K04686]
- 128436550: ribosomal protein S6 kinase beta-2 isoform X1 [K04688; EC 2.7.11.1]
- rps6kb1b (128439950): ribosomal protein S6 kinase beta-1 [K04688; EC 2.7.11.1]
- rps6kb1a (128456735): ribosomal protein S6 kinase beta-1 isoform X1 [K04688; EC 2.7.11.1]
- 128450439: probable histone deacetylase 1-B isoform X1 [K06067; EC 3.5.1.98]
- 128460469: histone deacetylase 2 isoform X1 [K06067; EC 3.5.1.98]
- hdac1 (128461721): histone deacetylase 1 [K06067; EC 3.5.1.98]
- tfr1b (128425837): transferrin receptor [K06503]
- tfr1a (128454047): transferrin receptor [K06503]
- neo1a (128436774): neogenin [K06766]
- fbn1 (128457609): fibrillin 1 [K06825]
- rgmb (128438310): RGM domain family member B [K06847]
- fmoda (128424549): fibromodulin [K08121]
- 128443069: fibromodulin [K08121]
- bambia (128426039): BMP and activin membrane-bound inhibitor [K10162]
- 128438544: paired amphipathic helix protein Sin3a [K11644]
- sin3aa (128445093): paired amphipathic helix protein Sin3a [K11644]
- tgfb1a (128440037): transforming growth factor beta-1 [K13375]
- tgfb5 (128445990): transforming growth factor beta-2 [K13376]
- tgfb2 (128449959): transforming growth factor beta-2 [K13376]
- tgfb3 (128450687): transforming growth factor beta-3 [K13377]
- 128459779: transforming growth factor beta-3 [K13377]
- acvr1ba (128442604): activin A receptor type 1Ba [K13567; EC 2.7.11.30]
- 128452110: activin receptor type-1B [K13567; EC 2.7.11.30]
- 128455884: activin receptor type-1C isoform X1 [K13568; EC 2.7.11.30]
- bmpr1bb (128425232): bone morphogenetic protein receptor, type IBb [K13578; EC 2.7.11.30]
- bmpr1ba (128439008): bone morphogenetic protein receptor type-1B [K13578; EC 2.7.11.30]
- 128425673: activin receptor type-2B isoform X1 [K13596; EC 2.7.11.30]
- 128455057: activin receptor type-2B [K13596; EC 2.7.11.30]
- tfa (128454717): transferrin [K14736]
- bmp6 (128425513): bone morphogenetic protein 6 [K16620]
- bmp7b (128441779): bone morphogenetic protein 7 [K16621]
- 128448504: bone morphogenetic protein 7 [K16621]
- bmp8a (128461453): bone morphogenetic protein 8 [K16622]
- smad5 (128446045): mothers against decapentaplegic homolog 5 [K16790]
- smad9 (128457540): mothers against decapentaplegic homolog 9 [K16791]
- 128450720: thrombospondin 1 [K16857]
- thbs1b (128459897): thrombospondin 1 [K16857]
- id2a (128450585): DNA-binding protein inhibitor ID2 [K17693]
- id3 (128450643): DNA-binding protein inhibitor ID3 [K17694]
- id4 (128448967): DNA-binding protein inhibitor ID4 [K17695]
- skila (128455277): Ski-like protein [K18499]
- tgif1 (128425614): homeobox protein TGIF1 [K19383]
- lemd3 (128428635): inner nuclear membrane protein Man1 [K19410]
- nbl1 (128451799): neuroblastoma suppressor of tumorigenicity 1 [K19558]
- ltbp1 (128453702): latent transforming growth factor beta binding protein 1 [K19559]
- gdf6a (128449601): growth differentiation factor 6 [K20012]
- gdf6b (128461536): growth differentiation factor 6 [K20012]
- bmp16 (128439898): bone morphogenetic protein 2 [K21283]
- admp (128454710): bone morphogenetic protein 2 [K21283]
- bmp2b (128460286): bone morphogenetic protein 2 [K21283]
- rgma (128444521): repulsive guidance molecule A [K23096]
- rgmd (128448078): repulsive guidance molecule A [K23096]
- hjv (128449123): hemojuvelin [K23100]
- 128448951: hepcidin [K23106]
- hamp (128450188): hepcidin-1 [K23106]
- grem1b (128450845): gremlin [K23318]
- grem2a (128453668): gremlin [K23318]
- grem1a (128460569): gremlin [K23318]
- adamtsl7 (128430858): thrombospondin type-1 domain-containing protein 4 [K23377]
- 128438458: thrombospondin type-1 domain-containing protein 4 [K23377]
- 128436825: mothers against decapentaplegic homolog 3 [K23605]
- smad3b (128444545): mothers against decapentaplegic homolog 3 [K23605]
- emp3b (128442396): epithelial membrane protein 3 [K26257]
- emp3a (128454204): epithelial membrane protein 3 [K26257]
- 128445812: transforming growth factor beta activator LRRC32 [K26316]
- lrrc32 (128456907): transforming growth factor beta activator LRRC32 [K26316]
- nrros (128425431): transforming growth factor beta activator LRRC33 [K26317]
- skia (128442541): Ski oncogene [K26503]
- skib (128459022): Ski oncogene [K26503]
- 128429194: transmembrane protein 53 [K28359]
- si:dkey-5i3.5 (128444350): transmembrane protein 53 [K28359]
- tmem53 (128454409): transmembrane protein 53 [K28359]
